EMBL GEMs Nocardia cyriacigeorgica GUH 2: Polyprenyl Metabolism
Organism: Nocardia cyriacigeorgica GUH 2
4 reactions and 1 gene.
The model file names no subsystems; reactions are grouped by the subsystem or pathway that their identifiers have in BiGG, VMH, KEGG or MetaCyc, so a group may be only a fragment of its pathway.

reaction | equation | compartment | EC | gene rule | PMID
DCPDPS | Farnesyl diphosphate + 7 Isopentenyl diphosphate => 7 Diphosphate + (E,E,E,E,E,E,E,Z,Z) Decaprenyl diphosphate | cytosol | - | - | -
UDPDPS2 | Isopentenyl diphosphate + (E,E,E,E,E,E,E,Z,Z) Decaprenyl diphosphate => Diphosphate + Undecaprenyl diphosphate | cytosol | - | WP_014349773.1 | -
Decaprenyl synthase | Farnesyl diphosphate + 7 Isopentenyl diphosphate => 7 Diphosphate + All trans Decaprenyl diphosphate | cytosol | 2.5.1.91 | - | -
Undecaprenyl-diphosphate synthase | Isopentenyl diphosphate + All trans Decaprenyl diphosphate => Diphosphate + Undecaprenyl diphosphate | cytosol | - | WP_014349773.1 | -